Organism: Pseudooceanicola lipolyticus. Proteins placed by automatic annotation (unreviewed entries).

Member: cytochrome-c oxidase (EC 7.1.1.9). Genes: ccoN (CVM52_20655, A0A2M8IW44), ctaD (CVM52_10735, A0A2M8J1R7)
  4 Fe(II)-[cytochrome c] + O2 + 8 H(+)(in) = 4 Fe(III)-[cytochrome c] + 2 H2O + 4 H(+)(out) [RHEA:11436]
Other members. Genes: ccoP (CVM52_20640, A0A2M8IW39)

Pathway: oxidative phosphorylation (energy metabolism) in Pseudooceanicola lipolyticus.
